Organism: Cardamine hirsuta
Source: MapMan bin assignment (PLAZA 5.0)

Genes assigned to this bin (11):
CARHR141020, CARHR171450, CARHR225570, CARHR006000, CARHR124500, CARHR054290, CARHR198680, CARHR080300, CARHR248890, CARHR009860, CARHR186820

MapMan bin: Protein modification > phosphorylation > CMGC protein kinase superfamily > protein kinase (GSK)
Identifier: 18.4.3.4
Parent bin: Protein modification > phosphorylation > CMGC protein kinase superfamily
